Glycerolipid metabolism - Trichomycterus rosablanca
KEGG pathway trn00561
Organism: Trichomycterus rosablanca (Eukaryotes > Animals > Fishes > Siluriformes)
The steps and any description are KEGG's general ones. This genome's genes are matched to them by orthology.
Class: Metabolism > Lipid metabolism

Triacylglycerol biosynthesis (module M00089, complete in this genome)
Step 1: sn-Glycerol 3-phosphate => 1-Acyl-sn-glycerol 3-phosphate. sn-Glycerol 3-phosphate + Acyl-CoA <=> 1-Acyl-sn-glycerol 3-phosphate + CoA (R00851, EC 2.3.1.15). Catalysed by glycerol-3-phosphate O-acyltransferase 1/2: gpat2 (134317945), gpam (134321336); glycerol-3-phosphate O-acyltransferase 3/4: 134318394, gpat3 (134330782), gpat4 (134332549), agpat9l (134335280).
Step 2: 1-Acyl-sn-glycerol 3-phosphate => Phosphatidate. Phosphatidate + CoA <=> 1-Acyl-sn-glycerol 3-phosphate + Acyl-CoA (R02241, EC 2.3.1.51). Catalysed by lysophosphatidate acyltransferase: agpat2 (134330692); lysocardiolipin and lysophospholipid acyltransferase: lclat1 (134314923); lysophospholipid acyltransferase 1/2: mboat1 (134310263), mboat2b (134320736), mboat2a (134325070); lysophosphatidic acid acyltransferase / lysophosphatidylinositol acyltransferase: agpat4 (134326736), agpat3 (134329248); lysophosphatidiate acyltransferase: agpat5 (134315047).
Step 3: Phosphatidate => 1,2-Diacyl-sn-glycerol. Phosphatidate + H2O <=> 1,2-Diacyl-sn-glycerol + Orthophosphate (R02239, EC 3.1.3.4). Catalysed by phospholipid phosphatase: plpp2a (134302298), 134312496, plpp1b (134318111), plpp3 (134320650), plpp1a (134332099), ppap2d (134333740); phosphatidate phosphatase LPIN: lpin2 (134312213), zgc:123305 (134316867), lpin1b (134319834), lpin1a (134324961); diacylglycerol diphosphate phosphatase / phosphatidate phosphatase: plpp4 (134314394), plpp5 (134332540).
Step 4: 1,2-Diacyl-sn-glycerol => Triacylglycerol. Triacylglycerol + CoA <=> 1,2-Diacyl-sn-glycerol + Acyl-CoA (R02251, EC 2.3.1.20). Catalysed by diacylglycerol O-acyltransferase 1: dgat1a (134309179), dgat1b (134310176); diacylglycerol O-acyltransferase 2: mogat3b (134302990), dgat2 (134332394).

Acylglycerol degradation (module M00098, complete in this genome)
Step 1: Triacylglycerol => 1,2-Diacyl-sn-glycerol. Triacylglycerol + H2O <=> 1,2-Diacyl-sn-glycerol + Fatty acid (R02250, EC 3.1.1.3). Catalysed by bile salt-stimulated lipase: 134330220; patatin-like phospholipase domain-containing protein 3: pnpla3 (134314520), 134319518; pancreatic triacylglycerol lipase: 134314534; patatin-like phospholipase domain-containing protein 2: pnpla2 (134311733); hepatic triacylglycerol lipase: lipcb (134320698); endothelial lipase: lipg (134318035).
Step 2: 1,2-Diacyl-sn-glycerol => 1-Acylglycerol. 1,2-Diacyl-sn-glycerol + H2O <=> 1-Acylglycerol + Fatty acid (R02687, EC 3.1.1.3). Catalysed by bile salt-stimulated lipase: 134330220; patatin-like phospholipase domain-containing protein 3: pnpla3, 134319518; pancreatic triacylglycerol lipase: 134314534; patatin-like phospholipase domain-containing protein 2: pnpla2; hepatic triacylglycerol lipase: lipcb; endothelial lipase: lipg.
Step 3: 1-Acylglycerol => Glycerol. 1-Acylglycerol + H2O <=> Glycerol + Fatty acid (R01351, EC 3.1.1.23). Catalysed by acylglycerol lipase: mgll (134318254); abhydrolase domain-containing protein 16A: abhd16a (134310316).

Further reactions
* 1-Acylglycerol => 1-Acyl-sn-glycerol 3-phosphate. ATP + 1-Acylglycerol <=> ADP + 1-Acyl-sn-glycerol 3-phosphate (R02757, EC 2.7.1.94). Catalysed by acylglycerol kinase: agk (134323189).
* 1-Acylglycerol => 1,2-Diacyl-sn-glycerol. Acyl-CoA + 1-Acylglycerol <=> CoA + 1,2-Diacyl-sn-glycerol (R03755, EC 2.3.1.22). Catalysed by 2-acylglycerol O-acyltransferase 2: mogat2 (134332519), mogat3a (134333366); DGAT1/2-independent enzyme synthesizing storage lipids: tmem68 (134302778).
* 1,2-Diacyl-sn-glycerol => Phosphatidate. ATP + 1,2-Diacyl-sn-glycerol <=> ADP + Phosphatidate (R02240, EC 2.7.1.107). Catalysed by diacylglycerol kinase (ATP): 134300079, dgkza (134304372), si:dkey-172j4.3 (134311688), dgki (134315360), dgke (134316856), dgkzb (134321548), dgkh (134323862), dgkg (134323869), dgkaa (134333064), 134334708.
* 1-Acylglycerol => 1,2-Diacyl-sn-glycerol. 2,3-Dehydroacyl-CoA + 1-Acylglycerol <=> CoA + 1,2-Diacyl-sn-glycerol (R03756, EC 2.3.1.22). Catalysed by 2-acylglycerol O-acyltransferase 2: mogat2, mogat3a; DGAT1/2-independent enzyme synthesizing storage lipids: tmem68.
* Glycerone => Glycerone phosphate. ATP + Glycerone <=> ADP + Glycerone phosphate (R01011, EC 2.7.1.29). Catalysed by triose/dihydroxyacetone kinase / FAD-AMP lyase (cyclizing): tkfc (134311601).
* Glycerol <=> D-Glyceraldehyde. Glycerol + NAD+ <=> D-Glyceraldehyde + NADH + H+ (R01036, EC 1.1.1.21). Catalysed by aldehyde reductase: akr1b1.2 (134314932).
* D-Glyceraldehyde <=> D-Glycerate. D-Glyceraldehyde + NAD+ + H2O <=> D-Glycerate + NADH + H+ (R01752, EC 1.2.1.3). Catalysed by aldehyde dehydrogenase (NAD+): aldh16a1 (134300071), aldh3a2b (134330432), 134334225, 134334432, 134335114; aldehyde dehydrogenase family 9 member A1: aldh9a1b (134312139), aldh9a1a.1 (134318191); aldehyde dehydrogenase family 7 member A1: aldh7a1 (134332216).
* D-Glycerate => 2-Phospho-D-glycerate. D-Glycerate + ATP <=> 2-Phospho-D-glycerate + ADP (R08572, EC 2.7.1.165). Catalysed by glycerate 2-kinase: glyctk (134316954).
* Glycerol <=> D-Glyceraldehyde. Glycerol + NADP+ <=> D-Glyceraldehyde + NADPH + H+ (R01041, EC 1.1.1.2, 1.1.1.21). Catalysed by alcohol dehydrogenase (NADP+): akr1a1b (134316677); aldehyde reductase: akr1b1.2.

Modules complete in this genome
* Acylglycerol degradation (M00098)
* Triacylglycerol biosynthesis (M00089)
